KDO(2)-lipid A biosynthesis in Pseudovibrio axinellae

Class: Glycolipid biosynthesis. Proteins placed by automatic annotation (unreviewed entries).

Other members. Genes: acpP (PsAD2_03797, A0A161V3H2)
